A KEGG organism pathway
Organism: Corvus cornix (hooded crow) (Eukaryotes > Animals > Birds > Passeriformes)
The steps and any description are KEGG's general ones. This genome's genes are matched to them by orthology.

Reaction sequence 1
Step 1: Choline => Choline phosphate. ATP + Choline <=> ADP + Choline phosphate (R01021, EC 2.7.1.32). Catalysed by choline/ethanolamine kinase: CHKA (104692052).
Step 2: Choline phosphate => CDP-choline. CTP + Choline phosphate <=> Diphosphate + CDP-choline (R01890, EC 2.7.7.15). Catalysed by choline-phosphate cytidylyltransferase: PCYT1A (104687935), PCYT1B (104686205).
Step 3: CDP-choline => Phosphatidylcholine. CDP-choline + 1,2-Diacyl-sn-glycerol <=> CMP + Phosphatidylcholine (R01321, EC 2.7.8.2). Catalysed by diacylglycerol cholinephosphotransferase: CHPT1 (104696223); choline/ethanolamine phosphotransferase: CEPT1 (104692467).

Reaction sequence 2
Step 1: Phosphatidylethanolamine => Phosphatidyl-N-methylethanolamine. S-Adenosyl-L-methionine + Phosphatidylethanolamine <=> S-Adenosyl-L-homocysteine + Phosphatidyl-N-methylethanolamine (R02056, EC 2.1.1.17). Catalysed by phosphatidylethanolamine/phosphatidyl-N-methylethanolamine N-methyltransferase: PEMT (104684776).
Step 2: Phosphatidyl-N-methylethanolamine => Phosphatidyl-N-dimethylethanolamine. S-Adenosyl-L-methionine + Phosphatidyl-N-methylethanolamine <=> S-Adenosyl-L-homocysteine + Phosphatidyl-N-dimethylethanolamine (R03424, EC 2.1.1.71). Catalysed by phosphatidylethanolamine/phosphatidyl-N-methylethanolamine N-methyltransferase: PEMT.
Step 3: Phosphatidyl-N-dimethylethanolamine => Phosphatidylcholine. S-Adenosyl-L-methionine + Phosphatidyl-N-dimethylethanolamine <=> S-Adenosyl-L-homocysteine + Phosphatidylcholine (R01320, EC 2.1.1.71). Catalysed by phosphatidylethanolamine/phosphatidyl-N-methylethanolamine N-methyltransferase: PEMT.

Reaction sequence 3
Step 1: Ethanolamine => Ethanolamine phosphate. ATP + Ethanolamine <=> ADP + Ethanolamine phosphate (R01468, EC 2.7.1.82). Catalysed by ethanolamine kinase: ETNK1 (104692303), ETNK2 (104692517); choline/ethanolamine kinase: CHKA.
Step 2: Ethanolamine phosphate => CDP-ethanolamine. CTP + Ethanolamine phosphate <=> Diphosphate + CDP-ethanolamine (R02038, EC 2.7.7.14). Catalysed by ethanolamine-phosphate cytidylyltransferase: PCYT2 (104698191).
Step 3: CDP-ethanolamine => Phosphatidylethanolamine. CDP-ethanolamine + 1,2-Diacyl-sn-glycerol <=> CMP + Phosphatidylethanolamine (R02057, EC 2.7.8.1). Catalysed by ethanolaminephosphotransferase: SELENOI (104690407); choline/ethanolamine phosphotransferase: CEPT1.

Reaction sequence 4 (genes listed for only part of it)
Step 1: Phosphatidate => CDP-diacylglycerol. CTP + Phosphatidate <=> Diphosphate + CDP-diacylglycerol (R01799, EC 2.7.7.41). Catalysed by phosphatidate cytidylyltransferase: CDS2 (104683775), CDS1 (104697333).
Step 2: CDP-diacylglycerol => Phosphatidylserine. Reaction R01800. No gene is listed for this step.
Step 3: Phosphatidylserine => Phosphatidylethanolamine. Phosphatidylserine <=> Phosphatidylethanolamine + CO2 (R02055, EC 4.1.1.65). Catalysed by phosphatidylserine decarboxylase: PISD (104688558).

Further reactions
  Choline => Acetylcholine. Acetyl-CoA + Choline <=> CoA + Acetylcholine (R01023, EC 2.3.1.6). Catalysed by choline O-acetyltransferase: CHAT (104690200).
  Choline phosphate => Choline. Choline phosphate + H2O <=> Choline + Orthophosphate (R06871, EC 3.1.3.75). Catalysed by phosphoethanolamine/phosphocholine phosphatase: PHOSPHO1 (120411207).
  Phosphatidylcholine => Phosphatidate. Phosphatidylcholine + H2O <=> Phosphatidate + Choline (R01310, EC 3.1.4.4). Catalysed by phospholipase D1/2: PLD1 (104688039); phospholipase D3/4: PLD4 (104687041).
  Phosphatidate => 1,2-Diacyl-sn-glycerol. Phosphatidate + H2O <=> 1,2-Diacyl-sn-glycerol + Orthophosphate (R02239, EC 3.1.3.4). Catalysed by phospholipid phosphatase: PLPP1 (104686671), PLPP2 (104697003), PLPP3 (104695166); phosphatidate phosphatase LPIN: LPIN1 (104685433), LPIN2 (104687300), LPIN3 (104687885); diacylglycerol diphosphate phosphatase / phosphatidate phosphatase: PLPP5 (104694851), PLPP4 (104694757).
  1,2-Diacyl-sn-glycerol => Phosphatidate. ATP + 1,2-Diacyl-sn-glycerol <=> ADP + Phosphatidate (R02240, EC 2.7.1.107). Catalysed by diacylglycerol kinase (ATP): DGKD (104683669), DGKQ (104689819), DGKB (104689134), DGKH (104693149), DGKZ (104698157), 104691579, DGKI (104696197), DGKE (104694353).
  Phosphatidylcholine => 1-Acyl-sn-glycero-3-phosphocholine. Phosphatidylcholine + H2O <=> 1-Acyl-sn-glycero-3-phosphocholine + Fatty acid (R01315, EC 3.1.1.4). Catalysed by secretory phospholipase A2: 104684715, PLA2G12B (104695056), PLA2G3 (104694975), 104687070, PLA2G1B (104688537), 104697559, 104697581, PROCA1 (109145005), PLA2G12A (120409946); phospholipase B1, membrane-associated: PLB1 (104685700); cytosolic phospholipase A2: 104688224, 104698601, PLA2G4A (104693601), 104698610, 104698614, 104698632, PLA2G4F (104698637), PLA2G4B (104698581), 104698623; calcium-independent phospholipase A2: PLA2G6 (104696522).
  1-Acyl-sn-glycero-3-phosphocholine => Phosphatidylcholine. Acyl-CoA + 1-Acyl-sn-glycero-3-phosphocholine <=> CoA + Phosphatidylcholine (R01318, EC 2.3.1.23). Catalysed by lysophosphatidylcholine acyltransferase / lyso-PAF acetyltransferase: LPCAT1 (104685842), LPCAT2 (104687552); lysophospholipid acyltransferase 5: LPCAT3 (104687134).
  Phosphatidylcholine => 1-Acyl-sn-glycero-3-phosphocholine. Phosphatidylcholine + Sterol <=> 1-Acyl-sn-glycero-3-phosphocholine + Steryl ester (R02114, EC 2.3.1.43). Catalysed by lecithin-cholesterol acyltransferase: LCAT (104691778).
  1-Acyl-sn-glycero-3-phosphocholine => sn-Glycero-3-phosphocholine. 1-Acyl-sn-glycero-3-phosphocholine + H2O <=> sn-Glycero-3-phosphocholine + Fatty acid (R02746, EC 3.1.1.5). Catalysed by lysophospholipase I: LYPLA1 (104690388); lysophospholipase III: PLA2G15 (104687485); phospholipase B1, membrane-associated: PLB1; lysophospholipid hydrolase: PNPLA7 (104688221).
  sn-Glycero-3-phosphocholine => sn-Glycerol 3-phosphate + Choline. sn-Glycero-3-phosphocholine + H2O <=> Choline + sn-Glycerol 3-phosphate (R01030, EC 3.1.4.2). Catalysed by glycerophosphocholine phosphodiesterase GPCPD1: GPCPD1 (104696625).
  sn-Glycerol 3-phosphate <=> Glycerone phosphate. sn-Glycerol 3-phosphate + NAD+ <=> Glycerone phosphate + NADH + H+ (R00842, EC 1.1.1.8). Catalysed by glycerol-3-phosphate dehydrogenase (NAD+): GPD1L (104689037), 104694034.
  Glycerone phosphate => Acylglycerone phosphate. Acyl-CoA + Glycerone phosphate <=> CoA + Acylglycerone phosphate (R01013, EC 2.3.1.42). Catalysed by glyceronephosphate O-acyltransferase: GNPAT (104684319).
  1-Acyl-sn-glycerol 3-phosphate => Phosphatidate. Phosphatidate + CoA <=> 1-Acyl-sn-glycerol 3-phosphate + Acyl-CoA (R02241, EC 2.3.1.51). Catalysed by lysophosphatidate acyltransferase: 104695781, AGPAT2 (104688493), 120411386; lysocardiolipin and lysophospholipid acyltransferase: LCLAT1 (104685577); lysophospholipid acyltransferase 1/2: MBOAT1 (104691465), MBOAT2 (104685512); lysophosphatidic acid acyltransferase / lysophosphatidylinositol acyltransferase: AGPAT4 (104684352), AGPAT3 (104686252); lysophosphatidiate acyltransferase: AGPAT5 (104694454).
  sn-Glycerol 3-phosphate <=> Glycerone phosphate. sn-Glycerol 3-phosphate + FAD <=> Glycerone phosphate + FADH2 (R00848, EC 1.1.5.3). Catalysed by glycerol-3-phosphate dehydrogenase: GPD2 (104694114).
  sn-Glycerol 3-phosphate => 1-Acyl-sn-glycerol 3-phosphate. sn-Glycerol 3-phosphate + Acyl-CoA <=> 1-Acyl-sn-glycerol 3-phosphate + CoA (R00851, EC 2.3.1.15). Catalysed by glycerol-3-phosphate O-acyltransferase 1/2: GPAT2 (104683177), GPAM (104695271); glycerol-3-phosphate O-acyltransferase 3/4: GPAT4 (104694858), 104697247, 104697251.
  CDP-glycerol => sn-Glycerol 3-phosphate. CDP-glycerol + H2O <=> CMP + sn-Glycerol 3-phosphate (R00855, EC 3.6.1.16). Catalysed by manganese-dependent ADP-ribose/CDP-alcohol diphosphatase: ADPRM (104695677).
  Phosphatidylcholine => Phosphatidylserine. Phosphatidylcholine + L-Serine <=> Phosphatidylserine + Choline (R07377). Catalysed by phosphatidylserine synthase 1: PTDSS1 (104692733).
  Phosphatidylserine => 2-Acyl-sn-glycero-3-phosphoserine. Phosphatidylserine + H2O <=> 2-Acyl-sn-glycero-3-phosphoserine + Fatty acid (R04034, EC 3.1.1.111). Catalysed by phosphatidylserine sn-1 acylhydrolase: PLA1A (104687044).
  2-Acyl-sn-glycero-3-phosphocholine => sn-Glycero-3-phosphocholine. 2-Acyl-sn-glycero-3-phosphocholine + H2O <=> sn-Glycero-3-phosphocholine + Fatty acid (R02747, EC 3.1.1.5). Catalysed by phospholipase B1, membrane-associated: PLB1; lysophospholipid hydrolase: PNPLA7.
  Phosphatidylethanolamine => Phosphatidate. Phosphatidylethanolamine + H2O <=> Ethanolamine + Phosphatidate (R02051, EC 3.1.4.4). Catalysed by phospholipase D1/2: PLD1; phospholipase D3/4: PLD4.
  Ethanolamine phosphate => Acetaldehyde. Ethanolamine phosphate + H2O <=> Acetaldehyde + Ammonia + Orthophosphate (R00748, EC 4.2.3.2). Catalysed by ethanolamine-phosphate phospho-lyase: ETNPPL (104697121).
  Ethanolamine phosphate => Ethanolamine. Ethanolamine phosphate + H2O <=> Ethanolamine + Orthophosphate (R06870, EC 3.1.3.75). Catalysed by phosphoethanolamine/phosphocholine phosphatase: PHOSPHO1.
  Phosphatidylethanolamine => 1-Acyl-sn-glycero-3-phosphoethanolamine. Phosphatidylethanolamine + H2O <=> 1-Acyl-sn-glycero-3-phosphoethanolamine + Fatty acid (R02053, EC 3.1.1.4). Catalysed by secretory phospholipase A2: 104684715, PLA2G12B, PLA2G3, 104687070, PLA2G1B, 104697559, 104697581, PROCA1, PLA2G12A; phospholipase B1, membrane-associated: PLB1; cytosolic phospholipase A2: 104688224, 104698601, PLA2G4A, 104698610, 104698614, 104698632, PLA2G4F, PLA2G4B, 104698623; calcium-independent phospholipase A2: PLA2G6.
  1-Acyl-sn-glycero-3-phosphoethanolamine => sn-Glycero-3-phosphoethanolamine. 1-Acyl-sn-glycero-3-phosphoethanolamine + H2O <=> Fatty acid + sn-Glycero-3-phosphoethanolamine (R03416, EC 3.1.1.5). Catalysed by lysophospholipase I: LYPLA1; phospholipase B1, membrane-associated: PLB1; lysophospholipid hydrolase: PNPLA7.
  sn-Glycero-3-phosphoethanolamine => Ethanolamine + sn-Glycerol 3-phosphate. sn-Glycero-3-phosphoethanolamine + H2O <=> Ethanolamine + sn-Glycerol 3-phosphate (R01470, EC 3.1.4.2). Catalysed by glycerophosphocholine phosphodiesterase GPCPD1: GPCPD1.
  1-Acyl-sn-glycero-3-phosphoethanolamine => Phosphatidylethanolamine. Phosphatidylethanolamine + CoA <=> 1-Acyl-sn-glycero-3-phosphoethanolamine + Acyl-CoA (R04480, EC 2.3.1.23). Catalysed by lysophospholipid acyltransferase 5: LPCAT3; lysophospholipid acyltransferase 1/2: MBOAT1, MBOAT2.
  2-Acyl-sn-glycero-3-phosphoethanolamine => sn-Glycero-3-phosphoethanolamine. 2-Acyl-sn-glycero-3-phosphoethanolamine + H2O <=> Fatty acid + sn-Glycero-3-phosphoethanolamine (R03417, EC 3.1.1.5). Catalysed by phospholipase B1, membrane-associated: PLB1; lysophospholipid hydrolase: PNPLA7.
  Phosphatidylethanolamine => Phosphatidylserine. Phosphatidylethanolamine + L-Serine <=> Phosphatidylserine + Ethanolamine (R07376, EC 2.7.8.29). Catalysed by phosphatidylserine synthase 2: PTDSS2 (104684527).
  CDP-diacylglycerol => Phosphatidylglycerophosphate. CDP-diacylglycerol + sn-Glycerol 3-phosphate <=> CMP + Phosphatidylglycerophosphate (R01801, EC 2.7.8.5). Catalysed by CDP-diacylglycerol---glycerol-3-phosphate 3-phosphatidyltransferase: PGS1 (104698205).
  CDP-diacylglycerol + Phosphatidylglycerol => Cardiolipin. Phosphatidylglycerol + CDP-diacylglycerol <=> Cardiolipin + CMP (R02030, EC 2.7.8.41). Catalysed by cardiolipin synthase (CMP-forming): CRLS1 (104696619).
  Monolysocardiolipin => Cardiolipin. Acyl-CoA + Monolysocardiolipin <=> CoA + Cardiolipin (R09037, EC 2.3.1.-). Catalysed by lysocardiolipin and lysophospholipid acyltransferase: LCLAT1.
  1-Acylglycerophosphoinositol => 1-Phosphatidyl-D-myo-inositol. Acyl-CoA + 1-Acylglycerophosphoinositol <=> CoA + 1-Phosphatidyl-D-myo-inositol (R09034, EC 2.3.1.-). Catalysed by lysocardiolipin and lysophospholipid acyltransferase: LCLAT1; lysophosphatidic acid acyltransferase / lysophosphatidylinositol acyltransferase: AGPAT4, AGPAT3.
  1-Acyl-sn-glycero-3-phosphoserine => Phosphatidylserine. Acyl-CoA + 1-Acyl-sn-glycero-3-phosphoserine <=> CoA + Phosphatidylserine (R09035, EC 2.3.1.-). Catalysed by lysophospholipid acyltransferase 5: LPCAT3; lysophospholipid acyltransferase 1/2: MBOAT1, MBOAT2.
  1-Acyl-sn-glycero-3-phosphoglycerol => Phosphatidylglycerol. Acyl-CoA + 1-Acyl-sn-glycero-3-phosphoglycerol <=> CoA + Phosphatidylglycerol (R09036, EC 2.3.1.-). Catalysed by lysophosphatidylcholine acyltransferase / lyso-PAF acetyltransferase: LPCAT1, LPCAT2; lysocardiolipin and lysophospholipid acyltransferase: LCLAT1; lysophosphatidylglycerol acyltransferase 1: LPGAT1 (104685647).

Name of this pathway: Glycerophospholipid metabolism - Corvus cornix (hooded crow)
KEGG pathway ccw00564
Class: Metabolism > Lipid metabolism

Modules complete in this genome
  Phosphatidylcholine (PC) biosynthesis, choline => PC (M00090)
  Phosphatidylcholine (PC) biosynthesis, PE => PC (M00091)
  Phosphatidylethanolamine (PE) biosynthesis, ethanolamine => PE (M00092)
